Organism: Sagittula stellata E-37. Proteins placed by automatic annotation (unreviewed entries).

Sub-pathway: (S)-dihydroorotate from bicarbonate
Step 1 of 3: carbamoyl-phosphate synthase (glutamine-hydrolyzing) (EC 6.3.5.5); glutaminase (EC 3.5.1.2). Genes: carA (SSE37_08648, A3JZG1)
  hydrogencarbonate + L-glutamine + 2 ATP + H2O = carbamoyl phosphate + L-glutamate + 2 ADP + phosphate + 2 H(+) [RHEA:18633]
  L-glutamine + H2O = L-glutamate + NH4(+) [RHEA:15889]
Step 1 of 3: carbamoyl-phosphate synthase (glutamine-hydrolyzing) (EC 6.3.5.5); carbamoyl-phosphate synthase (ammonia) (EC 6.3.4.16). Genes: carB (SSE37_15898, A3KAD1)
  hydrogencarbonate + L-glutamine + 2 ATP + H2O = carbamoyl phosphate + L-glutamate + 2 ADP + phosphate + 2 H(+) [RHEA:18633]
  hydrogencarbonate + NH4(+) + 2 ATP = carbamoyl phosphate + 2 ADP + phosphate + 2 H(+) [RHEA:18029]
Step 2 of 3: aspartate carbamoyltransferase (EC 2.1.3.2). Genes: pyrB (SSE37_19902, A3JXR8)
  carbamoyl phosphate + L-aspartate = N-carbamoyl-L-aspartate + phosphate + H(+) [RHEA:20013]
Step 3 of 3: dihydroorotase (EC 3.5.2.3). Genes: pyrC (SSE37_07668, A3JYW5)
  (S)-dihydroorotate + H2O = N-carbamoyl-L-aspartate + H(+) [RHEA:24296]

Sub-pathway: orotate from (S)-dihydroorotate (quinone route)
Step 1 of 1: dihydroorotate dehydrogenase (quinone) (EC 1.3.5.2). Genes: SSE37_21340 (A3K5J6)
  (S)-dihydroorotate + a quinone = orotate + a quinol [RHEA:30187]

Sub-pathway: UMP from orotate
Step 1 of 2: orotate phosphoribosyltransferase (EC 2.4.2.10). Genes: pyrE (SSE37_07688, A3JYW9)
  orotidine 5'-phosphate + diphosphate = orotate + 5-phospho-alpha-D-ribose 1-diphosphate [RHEA:10380]
Step 2 of 2: orotidine-5'-phosphate decarboxylase (EC 4.1.1.23). Genes: pyrF (SSE37_15983, A3KB29)
  orotidine 5'-phosphate + H(+) = UMP + CO2 [RHEA:11596]

Pathway: UMP biosynthesis via de novo pathway (pyrimidine metabolism) in Sagittula stellata E-37.
